# Cellular respiration > tricarboxylic acid cycle

Organism: Chlamydomonas reinhardtii
Source: MapMan bin assignment (PLAZA 5.0)

Cellular respiration > tricarboxylic acid cycle > citrate synthase (1):
- CHLRE_12g514750v5 (uncharacterized protein)

Cellular respiration > tricarboxylic acid cycle > isocitrate dehydrogenase heterodimer (2):
CHLRE_02g143250v5, CHLRE_17g728800v5

Cellular respiration > tricarboxylic acid cycle > 2-oxoglutarate dehydrogenase complex (3):
- CHLRE_18g749847v5 (uncharacterized protein)
- CHLRE_12g537200v5 (uncharacterized protein)
- CHLRE_07g343700v5 (uncharacterized protein)

Cellular respiration > tricarboxylic acid cycle > succinyl-CoA ligase heterodimer (2):
CHLRE_03g193850v5, CHLRE_17g703700v5

Cellular respiration > tricarboxylic acid cycle > succinate dehydrogenase complex (4):
CHLRE_02g073800v5, CHLRE_06g264200v5, CHLRE_12g550750v5, CHLRE_14g619133v5

Cellular respiration > tricarboxylic acid cycle > fumarase (1):
CHLRE_01g020223v5

Cellular respiration > tricarboxylic acid cycle > mitochondrial NAD-dependent malate dehydrogenase (1):
- CHLRE_12g483950v5 (uncharacterized protein)

Cellular respiration > tricarboxylic acid cycle > mitochondrial NAD-dependent malic enzyme (1):
CHLRE_06g268750v5

Identifier: 2.3
Parent bin: Cellular respiration
Child terms with annotated genes: Cellular respiration > tricarboxylic acid cycle > citrate synthase (1); Cellular respiration > tricarboxylic acid cycle > isocitrate dehydrogenase heterodimer (2); Cellular respiration > tricarboxylic acid cycle > 2-oxoglutarate dehydrogenase complex (3); Cellular respiration > tricarboxylic acid cycle > succinyl-CoA ligase heterodimer (2); Cellular respiration > tricarboxylic acid cycle > succinate dehydrogenase complex (4); Cellular respiration > tricarboxylic acid cycle > fumarase (1); Cellular respiration > tricarboxylic acid cycle > mitochondrial NAD-dependent malate dehydrogenase (1); Cellular respiration > tricarboxylic acid cycle > mitochondrial NAD-dependent malic enzyme (1)
